EMBL GEMs Ezakiella massiliensis Marseille P2951: Amino acids and related molecules
Organism: Ezakiella massiliensis Marseille P2951
4 reactions and 1 gene.
The model file names no subsystems; reactions are grouped by the subsystem or pathway that their identifiers have in BiGG, VMH, KEGG or MetaCyc, so a group may be only a fragment of its pathway.

reaction | equation | compartment | EC | gene rule | PMID
IZPN_1: Imidazolonepropionase | H2O + 4-Imidazolone-5-propanoate → N-Formimidoyl-L-glutamate | cytosol | 3.5.2, 3.5.2.7 | WP_075574531.1 | -
ORNTAC_1: Ornithine transacetylase | N2-Acetyl-L-ornithine + L-Glutamate ⇌ N-Acetyl-L-glutamate + L Ornithine | cytosol | 2.3.1.35 | - | -
OCBT_1: Ornithine carbamoyltransferase | Carbamoyl phosphate + L Ornithine ⇌ L-Citrulline + H+ + Phosphate | cytosol | 2.1.3.3 | - | -
RHCYS: 5 deoxyribos 5 ylhomocysteinase | H2O + S-Ribosyl-L-homocysteine → L-Homocysteine + D-Ribose | cytosol | 4.4.1.21 | - | -